Organism: Caldimicrobium thiodismutans. Proteins placed by automatic annotation (unreviewed entries).

Sub-pathway: 2-hydroxy-3-oxobutyl phosphate from D-ribulose 5-phosphate
Step 1 of 1: 3,4-dihydroxy-2-butanone-4-phosphate synthase (EC 4.1.99.12); GTP cyclohydrolase II (EC 3.5.4.25). Genes: ribBA (THC_1343, A0A0U5AYF4)
  D-ribulose 5-phosphate = (2S)-2-hydroxy-3-oxobutyl phosphate + formate + H(+) [RHEA:18457]
  GTP + 4 H2O = 2,5-diamino-6-hydroxy-4-(5-phosphoribosylamino)-pyrimidine + formate + 2 phosphate + 3 H(+) [RHEA:23704]

Sub-pathway: 5-amino-6-(D-ribitylamino)uracil from GTP
Step 2 of 4: diaminohydroxyphosphoribosylaminopyrimidine deaminase (EC 3.5.4.26); 5-amino-6-(5-phosphoribosylamino)uracil reductase (EC 1.1.1.193). Genes: THC_1132 (A0A0U5ANQ1)
  2,5-diamino-6-hydroxy-4-(5-phosphoribosylamino)-pyrimidine + H2O + H(+) = 5-amino-6-(5-phospho-D-ribosylamino)uracil + NH4(+) [RHEA:21868]
  5-amino-6-(5-phospho-D-ribitylamino)uracil + NADP(+) = 5-amino-6-(5-phospho-D-ribosylamino)uracil + NADPH + H(+) [RHEA:17845]

Sub-pathway: riboflavin from 2-hydroxy-3-oxobutyl phosphate and 5-amino-6-(D-ribitylamino)uracil
Step 1 of 2: 6,7-dimethyl-8-ribityllumazine synthase (EC 2.5.1.78). Genes: ribH (THC_1292, A0A0U5AIB0)
  (2S)-2-hydroxy-3-oxobutyl phosphate + 5-amino-6-(D-ribitylamino)uracil = 6,7-dimethyl-8-(1-D-ribityl)lumazine + phosphate + 2 H2O + H(+) [RHEA:26152]

Not placed at a step:
Member: 2,5-diamino-6-(ribosylamino)-4(3H)-pyrimidinone 5'-phosphate reductase (EC 1.1.1.302). Genes: THC_0111 (A0A0U5BV93)
  2,5-diamino-6-(1-D-ribitylamino)pyrimidin-4(3H)-one 5'-phosphate + NAD(+) = 2,5-diamino-6-(1-D-ribosylamino)pyrimidin-4(3H)-one 5'-phosphate + NADH + H(+) [RHEA:27274]
  2,5-diamino-6-(1-D-ribitylamino)pyrimidin-4(3H)-one 5'-phosphate + NADP(+) = 2,5-diamino-6-(1-D-ribosylamino)pyrimidin-4(3H)-one 5'-phosphate + NADPH + H(+) [RHEA:27278]

Pathway: riboflavin biosynthesis (cofactor biosynthesis) in Caldimicrobium thiodismutans.
